Siroheme biosynthesis in Ferruginivarius sediminum

Class: Porphyrin-containing compound metabolism. Proteins placed by automatic annotation (unreviewed entries).

Sub-pathway: sirohydrochlorin from precorrin-2
Step 1 of 1: precorrin-2 dehydrogenase (EC 1.3.1.76). Genes: cobA (DRB17_03940, A0A369TJ67)
  precorrin-2 + NAD(+) = sirohydrochlorin + NADH + 2 H(+) [RHEA:15613]
